UDP-alpha-D-glucuronate biosynthesis in Sphingomonas ginkgonis

Class: Nucleotide-sugar biosynthesis. Proteins placed by automatic annotation (unreviewed entries).

Sub-pathway: UDP-alpha-D-glucuronate from UDP-alpha-D-glucose
Step 1 of 1: UDP-glucose 6-dehydrogenase (EC 1.1.1.22). Genes: HMF7854_06165 (A0A3R9Z5U4)
  UDP-alpha-D-glucose + 2 NAD(+) + H2O = UDP-alpha-D-glucuronate + 2 NADH + 3 H(+) [RHEA:23596]
